7,8-dihydroneopterin triphosphate biosynthesis in Amycolatopsis australiensis

Class: Cofactor biosynthesis. Proteins placed by automatic annotation (unreviewed entries).

Sub-pathway: 7,8-dihydroneopterin triphosphate from GTP
Step 1 of 1: GTP cyclohydrolase I (EC 3.5.4.16). Genes: folE (SAMN04489730_1818, A0A1K1QI01), folE (SAMN04489730_5750, A0A1K1SIC7)
  GTP + H2O = 7,8-dihydroneopterin 3'-triphosphate + formate + H(+) [RHEA:17473]
